KRT24: predicted functional interactions
Reactome functional interaction network. Organism: Homo sapiens.

- KRT24 has a predicted functional interaction (classifier score) with BFSP2 (0.91), PRPH (0.94).